A KEGG organism pathway
Organism: Phragmites australis (common reed) (Eukaryotes > Plants > Monocots > Grass family)
Derived from the reference map by orthology, which does not show that the pathway is active here.

[Interactions and regulation (reference wiring, genes placed by orthology)]
* 133889278 [FLS2]/133924990 [FLS2] indirectly activates 133912102 [MEKK1] group (133912102 [MEKK1], 133913118 [MEKK1], 133915637 [MEKK1], 133916477 [MEKK1]).
* 133912102 [MEKK1] group activates 133926236 [MKK2]/133930866 [MKK2] by phosphorylation.
* 133926236 [MKK2]/133930866 [MKK2] activates 133895252 [MPK4]/133899670 [MPK4] by phosphorylation.
* The complex of 133912102 [MEKK1] group + 133889278 [FLS2]/133924990 [FLS2] indirectly activates 133912102 [MEKK1] group.
* 133919953 [MKK4_5] group (133919953 [MKK4_5], 133921055 [MKK4_5], 133926399 [MKK4_5], 133930716 [MKK4_5]) activates 133912102 [MEKK1] group and 133912237 [MPK3] group (133912237 [MPK3], 133916352 [MPK3], 133926266 [MPK6], 133930838 [MPK6]) by phosphorylation.
* 133912237 [MPK3] group activates 133888605 [ACS1_2_6]/133924821 [ACS1_2_6] by phosphorylation.
* 133889348 [OXI1]/133921816 [OXI1]/133924468 [OXI1] indirectly activates 133885074 [ndk] group (133885074 [ndk], 133891089 [ndk], 133893186 [ndk], 133903428 [ndk], 133906557 [ndk], 133907901 [ndk]), 133912237 [MPK3] group and 133894839 [ANP1]/133896688 [ANP1]/133902406 [ANP1].
* 133894839 [ANP1]/133896688 [ANP1]/133902406 [ANP1] activates 133919953 [MKK4_5] group by phosphorylation.
* 133885074 [ndk] group activates 133912237 [MPK3] group by phosphorylation.
* 133926713 [MKK3]/133930049 [MKK3] activates 133918363 [MPK1_2] group (133918363 [MPK1_2], 133922673 [MPK1_2], 133927319 [MPK1_2], 133931381 [MPK1_2]) by phosphorylation.
* 133918363 [MPK1_2] group indirectly induces expression of 133892844 [PR1] group (133892844 [PR1], 133893045 [PR1], 133893588 [PR1], 133896119 [PR1], 133929682 [PR1]).
* 133928475 [ETR] activates 133919019 [CTR1].
* 133919019 [CTR1] indirectly inhibits 133891040 [EIN2].
* 133919019 [CTR1] inhibits 133911217 [MKK9] group (133911217 [MKK9], 133911941 [MKK9], 133914578 [MKK9], 133916608 [MKK9]) by phosphorylation.
* 133911217 [MKK9] group activates 133912237 [MPK3] group by phosphorylation.
* 133912237 [MPK3] group activates 133916194 [EIN3] by phosphorylation.
* 133916194 [EIN3] induces expression of 133897623 [ERF1]/133910845 [ERF1]/133914042 [ERF1].
* 133897623 [ERF1]/133910845 [ERF1]/133914042 [ERF1] induces expression of 133907046 [CHIB] group (133907046 [CHIB], 133916973 [CHIB], 133927423 [CHIB], 133928079 [CHIB], 133931217 [CHIB], 133931250 [CHIB]).
* 133926713 [MKK3]/133930049 [MKK3] activates 133926266 [MPK6]/133930838 [MPK6] by phosphorylation.
* 133926266 [MPK6]/133930838 [MPK6] inhibits 133903673 [MYC2] by phosphorylation.
* 133903673 [MYC2] represses expression of 133907046 [CHIB] group.
* 133883452 [EBF1_2] group (133883452 [EBF1_2], 133918581 [EBF1_2], 133922444 [EBF1_2], 133926992 [EBF1_2]) inhibits 133916194 [EIN3] by ubiquitination.
* 133885291 [PYL]/133916298 [PYL]/133918663 [PYL] inhibits 133884740 [PP2C] group (133884740 [PP2C], 133884855 [PP2C], 133885031 [PP2C], 133885244 [PP2C], 133885668 [PP2C], 133887673 [PP2C], 133897736 [PP2C], 133902020 [PP2C], 133905479 [PP2C], 133908395 [PP2C], 133909141 [PP2C], 133912146 [PP2C], 133914814 [PP2C], 133916432 [PP2C], 133916991 [PP2C], 133923911 [PP2C], 133924383 [PP2C], 133929009 [PP2C], 133929311 [PP2C], 133929454 [PP2C], 133929537 [PP2C], 133930392 [PP2C]).
* 133884740 [PP2C] group inhibits 133887874 [SNRK2] group (133887874 [SNRK2], 133889138 [SNRK2], 133890009 [SNRK2], 133892728 [SNRK2], 133906162 [SNRK2], 133907467 [SNRK2], 133909261 [SNRK2], 133912626 [SNRK2], 133912870 [SNRK2], 133913384 [SNRK2], 133915328 [SNRK2], 133915850 [SNRK2], 133919060 [SNRK2], 133921999 [SNRK2], 133924237 [SNRK2], 133925320 [SNRK2], 133928941 [SNRK2]) by dephosphorylation.
* 133887874 [SNRK2] group indirectly activates 133908552 [MAPKKK17_18]/133929340 [MAPKKK17_18].
* 133908552 [MAPKKK17_18]/133929340 [MAPKKK17_18] activates 133926713 [MKK3]/133930049 [MKK3].
* 133926236 [MKK2]/133930866 [MKK2] activates 133895252 [MPK4] group (133895252 [MPK4], 133899670 [MPK4], 133926266 [MPK6], 133930838 [MPK6]) by phosphorylation.
* 133886087 [RBOH]/133908665 [RBOH] indirectly induces expression of 133889348 [OXI1]/133921816 [OXI1]/133924468 [OXI1].
* 133926160 [ER] group (133926160 [ER], 133926478 [ER], 133930671 [ER], 133930934 [ER]) activates 133888319 [YDA]/133919466 [YDA]/133924747 [YDA].
* 133888319 [YDA]/133919466 [YDA]/133924747 [YDA] activates 133919953 [MKK4_5] group by phosphorylation.
* 133912237 [MPK3] group inhibits 133883353 [SPCH]/133920609 [SPCH]/133925899 [SPCH] by phosphorylation.

[Genes]
* 133885074: nucleoside diphosphate kinase 3-like [K00940; EC 2.7.4.6]
* 133891089: nucleoside diphosphate kinase 1 [K00940; EC 2.7.4.6]
* 133893186: nucleoside diphosphate kinase 1-like [K00940; EC 2.7.4.6]
* 133903428: nucleoside diphosphate kinase 1 [K00940; EC 2.7.4.6]
* 133906557: nucleoside diphosphate kinase 2, chloroplastic-like [K00940; EC 2.7.4.6]
* 133907901: nucleoside diphosphate kinase 1-like [K00940; EC 2.7.4.6]
* 133890609: calmodulin-1 [K02183]
* 133913282: calmodulin-like protein 4 isoform X1 [K02183]
* 133911509: catalase isozyme C [K03781; EC 1.11.1.6]
* 133916985: catalase isozyme C-like [K03781; EC 1.11.1.6]
* 133918215: catalase isozyme 3 [K03781; EC 1.11.1.6]
* 133927434: catalase isozyme 1-like [K03781; EC 1.11.1.6]
* 133931212: catalase isozyme B [K03781; EC 1.11.1.6]
* 133919953: mitogen-activated protein kinase kinase 5-like [K13413; EC 2.7.12.2]
* 133921055: mitogen-activated protein kinase kinase 5-like [K13413; EC 2.7.12.2]
* 133926399: mitogen-activated protein kinase kinase 5-like [K13413; EC 2.7.12.2]
* 133930716: mitogen-activated protein kinase kinase 5-like [K13413; EC 2.7.12.2]
* 133912102: mitogen-activated protein kinase kinase kinase 1-like isoform X1 [K13414; EC 2.7.11.25]
* 133913118: mitogen-activated protein kinase kinase kinase 1-like [K13414; EC 2.7.11.25]
* 133915637: mitogen-activated protein kinase kinase kinase 1-like isoform X1 [K13414; EC 2.7.11.25]
* 133916477: mitogen-activated protein kinase kinase kinase 1-like [K13414; EC 2.7.11.25]
* 133889278: LRR receptor-like serine\/threonine-protein kinase FLS2 [K13420; EC 2.7.11.1]
* 133924990: LRR receptor-like serine\/threonine-protein kinase FLS2 [K13420; EC 2.7.11.1]
* 133903673: transcription factor MYC2-like [K13422]
* 133886087: respiratory burst oxidase homolog protein B-like [K13447; EC 1.6.3.-, 1.11.1.-]
* 133908665: respiratory burst oxidase homolog protein A-like isoform X1 [K13447; EC 1.6.3.-, 1.11.1.-]
* 133892844: pathogenesis-related protein 1-like [K13449]
* 133893045: pathogenesis-related protein 1-like [K13449]
* 133893588: pathogenesis-related protein 1-like [K13449]
* 133896119: pathogenesis-related protein PRB1-2-like [K13449]
* 133929682: pathogenesis-related protein PRB1-2-like [K13449]
* 133885291: abscisic acid receptor PYL5-like [K14496]
* 133916298: abscisic acid receptor PYL4-like [K14496]
* 133918663: abscisic acid receptor PYL9-like [K14496]
* 133884740: protein phosphatase 2C 50-like [K14497; EC 3.1.3.16]
* 133884855: protein phosphatase 2C 50-like [K14497; EC 3.1.3.16]
* 133885031: protein phosphatase 2C 53-like [K14497; EC 3.1.3.16]
* 133885244: protein phosphatase 2C 51-like isoform X1 [K14497; EC 3.1.3.16]
* 133885668: probable protein phosphatase 2C 49 [K14497; EC 3.1.3.16]
* 133887673: probable protein phosphatase 2C 37 [K14497; EC 3.1.3.16]
* 133897736: probable protein phosphatase 2C 68 [K14497; EC 3.1.3.16]
* 133902020: probable protein phosphatase 2C 68 [K14497; EC 3.1.3.16]
* 133905479: probable protein phosphatase 2C 6 [K14497; EC 3.1.3.16]
* 133908395: probable protein phosphatase 2C 8 isoform X1 [K14497; EC 3.1.3.16]
* 133909141: probable protein phosphatase 2C 9 [K14497; EC 3.1.3.16]
* 133912146: probable protein phosphatase 2C 30 [K14497; EC 3.1.3.16]
* 133914814: probable protein phosphatase 2C 6 [K14497; EC 3.1.3.16]
* 133916432: probable protein phosphatase 2C 30 [K14497; EC 3.1.3.16]
* 133916991: probable protein phosphatase 2C 8 [K14497; EC 3.1.3.16]
* 133923911: probable protein phosphatase 2C 37 [K14497; EC 3.1.3.16]
* 133924383: probable protein phosphatase 2C 9 isoform X1 [K14497; EC 3.1.3.16]
* 133929009: probable protein phosphatase 2C 49 [K14497; EC 3.1.3.16]
* 133929311: protein phosphatase 2C 50-like [K14497; EC 3.1.3.16]
* 133929454: protein phosphatase 2C 51-like [K14497; EC 3.1.3.16]
* 133929537: protein phosphatase 2C 53-like [K14497; EC 3.1.3.16]
* 133930392: probable protein phosphatase 2C 8 [K14497; EC 3.1.3.16]
* 133887874: serine\/threonine-protein kinase SAPK7 [K14498; EC 2.7.11.1]
* 133889138: serine\/threonine-protein kinase SAPK5 [K14498; EC 2.7.11.1]
* 133890009: serine\/threonine-protein kinase SAPK2 [K14498; EC 2.7.11.1]
* 133892728: serine\/threonine-protein kinase SAPK2 isoform X1 [K14498; EC 2.7.11.1]
* 133906162: serine\/threonine-protein kinase SAPK9 [K14498; EC 2.7.11.1]
* 133907467: serine\/threonine-protein kinase SAPK3 [K14498; EC 2.7.11.1]
* 133909261: serine\/threonine-protein kinase SAPK4-like isoform X1 [K14498; EC 2.7.11.1]
* 133912626: serine\/threonine-protein kinase SAPK1 [K14498; EC 2.7.11.1]
* 133912870: serine\/threonine-protein kinase SAPK10 [K14498; EC 2.7.11.1]
* 133913384: serine\/threonine-protein kinase SAPK8 isoform X1 [K14498; EC 2.7.11.1]
* 133915328: serine\/threonine-protein kinase SAPK8-like isoform X1 [K14498; EC 2.7.11.1]
* 133915850: serine\/threonine-protein kinase SAPK10-like [K14498; EC 2.7.11.1]
* 133919060: serine\/threonine-protein kinase SAPK7-like [K14498; EC 2.7.11.1]
* 133921999: serine\/threonine-protein kinase SAPK7-like [K14498; EC 2.7.11.1]
* 133924237: serine\/threonine-protein kinase SAPK7-like isoform X1 [K14498; EC 2.7.11.1]
* 133925320: serine\/threonine-protein kinase SAPK4-like [K14498; EC 2.7.11.1]
* 133928941: serine\/threonine-protein kinase SAPK4-like isoform X1 [K14498; EC 2.7.11.1]
* 133928475: probable ethylene response sensor 2 [K14509; EC 2.7.13.-]
* 133919019: serine\/threonine-protein kinase CTR1-like isoform X1 [K14510; EC 2.7.11.1]
* 133926266: mitogen-activated protein kinase 1-like [K14512; EC 2.7.11.24]
* 133930838: mitogen-activated protein kinase 1 [K14512; EC 2.7.11.24]
* 133891040: protein ETHYLENE-INSENSITIVE 2 isoform X1 [K14513]
* 133916194: protein ETHYLENE-INSENSITIVE 3-like 1a [K14514]
* 133883452: EIN3-binding F-box protein 1-like [K14515]
* 133918581: EIN3-binding F-box protein 2-like [K14515]
* 133922444: EIN3-binding F-box protein 2-like [K14515]
* 133926992: EIN3-binding F-box protein 1-like [K14515]
* 133897623: ethylene-response factor C3-like [K14516]
* 133910845: ethylene-response factor C3-like [K14516]
* 133914042: ethylene-response factor C3-like [K14516]
* 133883212: cation-transporting ATPase HMA5-like isoform X1 [K17686; EC 7.2.2.8]
* 133887714: copper-transporting ATPase HMA5-like [K17686; EC 7.2.2.8]
* 133889675: copper-transporting ATPase HMA5 [K17686; EC 7.2.2.8]
* 133898754: copper-transporting ATPase PAA1, chloroplastic [K17686; EC 7.2.2.8]
* 133911720: copper-transporting ATPase PAA2, chloroplastic [K17686; EC 7.2.2.8]
* 133918445: cation-transporting ATPase HMA5-like [K17686; EC 7.2.2.8]
* 133918565: copper-transporting ATPase HMA4 [K17686; EC 7.2.2.8]
* 133922463: copper-transporting ATPase HMA4-like [K17686; EC 7.2.2.8]
* 133924730: copper-transporting ATPase HMA5-like [K17686; EC 7.2.2.8]
* 133927183: cation-transporting ATPase HMA5 isoform X1 [K17686; EC 7.2.2.8]
* 133918363: mitogen-activated protein kinase 3-like [K20535; EC 2.7.11.24]
* 133922673: mitogen-activated protein kinase 3 [K20535; EC 2.7.11.24]
* 133927319: mitogen-activated protein kinase 4 [K20535; EC 2.7.11.24]
* 133931381: mitogen-activated protein kinase 4-like [K20535; EC 2.7.11.24]
* 133912237: mitogen-activated protein kinase 5 [K20536; EC 2.7.11.24]
* 133916352: mitogen-activated protein kinase 5-like [K20536; EC 2.7.11.24]
* 133907046: chitinase 8-like [K20547; EC 3.2.1.14]
* 133916973: chitinase 11-like [K20547; EC 3.2.1.14]
* 133927423: chitinase 12-like [K20547; EC 3.2.1.14]
* 133928079: LOW QUALITY PROTEIN: chitinase 7-like [K20547; EC 3.2.1.14]
* 133931217: chitinase 1-like [K20547; EC 3.2.1.14]
* 133931250: chitinase 1-like [K20547; EC 3.2.1.14]
* 133883353: transcription factor SPEECHLESS-like [K20558]
* 133920609: transcription factor SPEECHLESS-like [K20558]
* 133925899: transcription factor SPEECHLESS-like [K20558]
* 133895252: mitogen-activated protein kinase 2-like isoform X1 [K20600; EC 2.7.11.24]
* 133899670: mitogen-activated protein kinase 2 isoform X1 [K20600; EC 2.7.11.24]
* 133926236: mitogen-activated protein kinase kinase SIPKK-like [K20603; EC 2.7.12.2]
* 133930866: mitogen-activated protein kinase kinase SIPKK-like isoform X1 [K20603; EC 2.7.12.2]
* 133911217: mitogen-activated protein kinase kinase 9-like [K20604; EC 2.7.12.2]
* 133911941: mitogen-activated protein kinase kinase 9-like [K20604; EC 2.7.12.2]
* 133914578: mitogen-activated protein kinase kinase 9-like [K20604; EC 2.7.12.2]
* 133916608: mitogen-activated protein kinase kinase 9-like [K20604; EC 2.7.12.2]
* 133894839: mitogen-activated protein kinase kinase kinase NPK1-like isoform X1 [K20606; EC 2.7.11.25]
* 133896688: mitogen-activated protein kinase kinase kinase NPK1-like [K20606; EC 2.7.11.25]
* 133902406: mitogen-activated protein kinase kinase kinase NPK1-like isoform X1 [K20606; EC 2.7.11.25]
* 133926713: mitogen-activated protein kinase kinase 3-like isoform X1 [K20607; EC 2.7.12.2]
* 133930049: mitogen-activated protein kinase kinase 3-like isoform X1 [K20607; EC 2.7.12.2]
* 133889348: serine\/threonine-protein kinase OXI1-like [K20714; EC 2.7.11.1]
* 133921816: serine\/threonine-protein kinase OXI1-like isoform X1 [K20714; EC 2.7.11.1]
* 133924468: serine\/threonine-protein kinase OXI1-like [K20714; EC 2.7.11.1]
* 133908552: mitogen-activated protein kinase kinase kinase 17-like [K20716]
* 133929340: mitogen-activated protein kinase kinase kinase 17-like [K20716]
* 133888319: mitogen-activated protein kinase kinase kinase YODA-like [K20717; EC 2.7.11.25]
* 133919466: mitogen-activated protein kinase kinase kinase YODA-like [K20717; EC 2.7.11.25]
* 133924747: mitogen-activated protein kinase kinase kinase YODA-like [K20717; EC 2.7.11.25]
* 133926160: LRR receptor-like serine\/threonine-protein kinase SIK1 [K20718; EC 2.7.11.1]
* 133926478: LRR receptor-like serine\/threonine-protein kinase ER1 isoform X1 [K20718; EC 2.7.11.1]
* 133930671: LRR receptor-like serine\/threonine-protein kinase ER1 isoform X1 [K20718; EC 2.7.11.1]
* 133930934: LRR receptor-like serine\/threonine-protein kinase SIK1 [K20718; EC 2.7.11.1]
* 133888605: 1-aminocyclopropane-1-carboxylate synthase 2-like [K20772; EC 4.4.1.14]
* 133924821: 1-aminocyclopropane-1-carboxylate synthase 2-like [K20772; EC 4.4.1.14]

The pathway described above: MAPK signaling pathway - plant - Phragmites australis (common reed)
KEGG pathway paua04016
Class: Environmental Information Processing > Signal transduction

Mitogen-activated protein kinase (MAPK) cascades, the evolutionarily conserved signaling modules in all eukaryotes, serve in transducing extracellular signals to the nucleus or cytoplasm for appropriate cellular responses, including cell division, differentiation, programmed cell death, and adaption to various stresses. In plant, several cascades are triggered by different biotic and abiotic stress stimuli such as pathogen infection, wounding, low temperature, drought, osmotic shock, high salinity, and reactive oxygen species. MAPK pathways also play pivotal roles in processes such as hormonal and developmental signaling. Multiple functional pathways initiated from distinct receptors often share the same kinase components while maintaining their signaling specificity. In contrast to those of animals and fungi, all the plant MAPK genes that have been reported belong to extracellular signal-regulated kinase (ERK) subfamily.
